Oxidative phosphorylation in Elsinoe ampelina

Class: Energy metabolism. Proteins placed by automatic annotation (unreviewed entries).

Other members. Genes: BDZ85DRAFT_204307 (A0A6A6G3M1), BDZ85DRAFT_275740 (A0A6A6G5E0), BDZ85DRAFT_261916 (A0A6A6GDA4), BDZ85DRAFT_196406 (A0A6A6GEV3)
